Transport, Outer Membrane in Cytophaga aurantiaca DSM 3654
Subsystem of EMBL GEMs Cytophaga aurantiaca DSM 3654, a genome-scale metabolic model of Cytophaga aurantiaca DSM 3654. It holds 18 reactions and 7 genes.
The model file names no subsystems; reactions are grouped by the subsystem or pathway that their identifiers have in BiGG, VMH, KEGG or MetaCyc, so a group may be only a fragment of its pathway.

reaction | equation | compartment | EC | gene rule | PMID
14GLUCANtexi: 1,4-alpha-D-glucan transport via diffusion (extracellular to periplasm) irreversible | 1,4-alpha-D-glucan [extracellular space] => 1,4-alpha-D-glucan [periplasm] | several | 2.4.1.161 | - | -
CATECHOLtex: Catechol transport via diffusion  extracellular to periplasm | Catechol [extracellular space] <=> Catechol [periplasm] | several | - | - | -
DDCAtexi: Fatty acid (dodecanoate) transport via facilitated irreversible diffusion (extracellular to periplasm) | Dodecanoate (n-C12:0) [extracellular space] => Dodecanoate (n-C12:0) [periplasm] | several | - | WP_018341812.1 | -
FEENTERtonex: Fe-enterobactin transport via ton system (extracellular) | Fe-enterobactin [extracellular space] + H+ [periplasm] => H+ [cytosol] + Fe-enterobactin [periplasm] | several | - | - | -
GUAtex: Guanine transport via diffusion (extracellular to periplasm) | Guanine [extracellular space] <=> Guanine [periplasm] | several | - | WP_018342808.1 or WP_018343153.1 | -
HDCAtexi: Hexadecanoate transport via facilitated irreversible diffusion (extracellular to periplasm) | Hexadecanoate (n-C16:0) [extracellular space] => Hexadecanoate (n-C16:0) [periplasm] | several | - | WP_018341812.1 | -
HDCEAtexi: Hexadecenoate transport via facilitated irreversible diffusion (extracellular to periplasm) | Hexadecenoate (n-C16:1) [extracellular space] => Hexadecenoate (n-C16:1) [periplasm] | several | - | WP_018341812.1 | -
HPAtex: 4-hydroxyphenylacetate transport via diffusion (extracellular to periplasm) | 4-Hydroxyphenylacetate [extracellular space] <=> 4-Hydroxyphenylacetate [periplasm] | several | - | WP_018344109.1 | -
K2L4Atex: KDO(2)-lipid IV A transport via vector (periplasm to extracellular) | KDO(2)-lipid IV(A) [periplasm] => KDO(2)-lipid IV(A) [extracellular space] | several | - | - | -
OCDCAtexi: Octadecanoate transport via facilitated irreversible diffusion (extracellular to periplasm) | Octadecanoate (n-C18:0) [extracellular space] => Octadecanoate (n-C18:0) [periplasm] | several | - | WP_018341812.1 | -
OCDCEAtexi: Octadecenoate (n-C18:1) transport via facilitated irreversible diffusion (extracellular to periplasm) | Octadecenoate (n-C18:1) [extracellular space] => Octadecenoate (n-C18:1) [periplasm] | several | - | WP_018341812.1 | -
TOLtex: Toluene  outer membrane porin transport | Toluene [extracellular space] <=> Toluene [periplasm] | several | - | WP_018342808.1 or WP_018343153.1 | -
TTDCAtexi: Tetradecanoate transport via facilitated irreversible diffusion (extracellular to periplasm) | Tetradecanoate (n-C14:0) [extracellular space] => Tetradecanoate (n-C14:0) [periplasm] | several | - | WP_018341812.1 | -
TTDCEAtexi: Tetradecenoate transport via facilitated irreversible diffusion (extracellular to periplasm) | Tetradecenoate (n-C14:1) [extracellular space] => Tetradecenoate (n-C14:1) [periplasm] | several | - | WP_018341812.1 | -
NOVBCNtex: Novobiocin transport via diffusion (extracellular to periplasm) | Novobiocin [extracellular space] <=> Novobiocin [periplasm] | several | - | none (spontaneous) | -
NOVBCNtpp: Novobiocin transport via TolC system | H+ [periplasm] + Novobiocin [periplasm] => H+ [cytosol] + Novobiocin [extracellular space] | several | - | WP_018342977.1 and WP_018344691.1 and WP_018344786.1 | -
RFAMPtex: Rifampin transport via diffusion (extracellular to periplasm) | Rifampin [extracellular space] <=> Rifampin [periplasm] | several | - | none (spontaneous) | -
RFAMPtpp: Rifampin transport via TolC system | H+ [periplasm] + Rifampin [periplasm] => H+ [cytosol] + Rifampin [extracellular space] | several | - | WP_018342977.1 and WP_018344691.1 and WP_018344786.1 | -

Genes: WP_018341812.1, WP_018342808.1, WP_018343153.1, WP_018344109.1, WP_018342977.1, WP_018344691.1, WP_018344786.1